A pathway in Mus musculus.

Interactions:
- Glutamate leads to (Adcy1, Adcy8)
- Glutamate leads to AMPA receptor (Gria1:Gria2:Gria3:Gria4 complex)
- Glutamate leads to NMDA receptor (Grin1:Grin2a complex)
- Glutamate leads to mGluR (Grm1:Grm5 complex)
- (Adcy1, Adcy8) leads to cAMP
- cAMP leads to PRKACG:Prkaca:Prkacb complex
- PRKACG:Prkaca:Prkacb complex leads to (Rap1b, Rap1a)
- PRKACG:Prkaca:Prkacb complex leads to AMPA receptor (Gria1:Gria2:Gria3:Gria4 complex)
- PRKACG:Prkaca:Prkacb complex leads to Ppp1r1a
- (Rap1b, Rap1a) leads to (Raf1, Araf)
- (Raf1, Araf) leads to (Map2k1, Map2k2)
- (Map2k1, Map2k2) leads to (Mapk3, Mapk1)
- (Mapk3, Mapk1) leads to Creb1 [nucleus]
- Creb1 [nucleus] -> Camk2a [nucleus] (transcription/translation)
- Creb1 [nucleus] -> (Grin1, Grin2a) (transcription/translation)
- Creb1 [nucleus] leads to [Gonadotropins gene expression & secretion] (dashed line)
- Camk2a [nucleus] leads to Camk2a
- Camk2a leads to AMPA receptor (Gria1:Gria2:Gria3:Gria4 complex)
- Camk2a leads to Actin (Actb:Actg1:Actg2 complex)
- Camk2a leads to (Mapk3, Mapk1)
- Camk2a leads to Camk4 [nucleus]
- Camk2a leads to mGluR (Grm1:Grm5 complex)
- Camk2a leads to [Gonadotropins gene expression & secretion] (dashed line)
- AMPA receptor (Gria1:Gria2:Gria3:Gria4 complex) leads to [Strong depolarization]
- [Strong depolarization] leads to NMDA receptor (Grin1:Grin2a complex)
- NMDA receptor (Grin1:Grin2a complex) leads to Ca²⁺
- Ca²⁺ leads to Calm1
- Calm1 leads to Camk2a
- Actin (Actb:Actg1:Actg2 complex) leads to [Regulation of actin cytoskeleton] (dashed line)
- Camk4 [nucleus] leads to Creb1 [nucleus]
- mGluR (Grm1:Grm5 complex) leads to Prkca:Prkcb:Prkcg complex
- Prkca:Prkcb:Prkcg complex inhibits Ppp1ca:Ppp1cb:Ppp1cc complex
- Prkca:Prkcb:Prkcg complex leads to NMDA receptor (Grin1:Grin2a complex)
- Prkca:Prkcb:Prkcg complex inhibits Gjb1
- Ppp1ca:Ppp1cb:Ppp1cc complex inhibits Camk2a
- Gjb1 leads to [Regulation of gap junction] (dashed line)
- (Grin1, Grin2a) leads to NMDA receptor (Grin1:Grin2a complex)
- Ppp1r1a inhibits Ppp1ca:Ppp1cb:Ppp1cc complex
- Mapk3 leads to [Regulation of actin cytoskeleton] (dashed line)
- Mapk3 inhibits Gjb1
- [GnRH signaling] leads to Camk2a (dashed line)
- [GnRH signaling] leads to Creb1 [nucleus] (dashed line)
- Dopamine leads to Drd4
- Dopamine leads to Drd1
- Dopamine leads to Drd2
- Drd4 leads to Prkca:Prkcb:Prkcg complex
- Drd1 leads to Gnas
- Gnas leads to Adcy1
- Adcy1 leads to PRKACG:Prkaca:Prkacb complex
- PRKACG:Prkaca:Prkacb complex inhibits Gjb1
- Drd2 leads to Gnai1
- Gnai1 leads to Adcy1

Genes and proteins (40): Adcy1, Creb1, Gjb1, Grin1, Prkca, Mapk3, Calm1, Grm1, Drd4, Actb, Map2k1, Camk2a, Camk4, Drd1, Gnas, Gria1, Ppp1r1a, Drd2, Map2k2, Gnai1, Mapk1, Actg1, Actg2, Adcy8, Gria2, Gria3, Gria4, Grin2a, Grm5, Prkcb, Prkcg, Prkaca, Prkacb, Ppp1ca, Ppp1cb, Ppp1cc, Raf1, Araf, Rap1b, Rap1a

Metabolites: cAMP (Chemspider 5851), Dopamine (Chemspider 661), Glutamate (Wikidata Q181136), Ca²⁺ (Chemspider 266)

Pathway name: Common pathways underlying drug addiction
Mus musculus pathway, WikiPathways WP2636
This pathway was inferred from Homo sapiens pathway WP2636.gpml (WP2636_r140125) with a 95.0% conversion rate.
Classified as: alcohol dependence; morphine addiction pathway; disease pathway; cocaine addiction pathway; nicotine addiction pathway; drug pathway; amphetamine addiction pathway

The pathway was modeled after Figure 2 in Li, et al. 2008 and is based on the common pathways identified in their study as well as protein interaction data. Specifically, glutamate and dopamine neuroactive ligand-receptor interactions trigger long-term potentiation, MAPK and GnRH signaling and gap junction regulation (green outlined pathway nodes). Related functional modules such as depolarization, gene expression and cytoskeleton regulation are also indicated (non-outlined pathway nodes). Among the several positive feedback loops identified in this pathway, the authors highlighted fast and slow ones in red and blue, respectively.

Proteins on this pathway have targeted assays available via the CPTAC Assay Portal.

Linked pathways: Gonadotropins gene expression & secretion; Strong depolarization; Regulation of gap junction; MAPK signaling; Regulation of actin cytoskeleton; Neuroactive ligand-receptor interaction; GnRH signaling; Long term potentiation
Diagram labels: Nucleus
References:
- Li CY et al. (2008) Genes and (common) pathways underlying drug addiction. PLoS Comput Biol. PMID 18179280